Type II secretion/Type IV pili in Sulfurimonas autotrophica DSM 16294

Genome GCF_000147355.1 (Campylobacterota); 7 of 27 orthologous groups present.

- GspD, Type II/type III secretion systems/type IV pilus secretin GspD/PulD/PilQ/YscC/InvG/EscC/HrcC,GspD/ SctC family (COG1450): SAUT_RS00105 (WP_013325826.1, 502 aa), SAUT_RS01370 (WP_013326081.1, 709 aa), SAUT_RS04435 (WP_013326672.1, 542 aa), SAUT_RS11015 (WP_013326254.1, 504 aa)
- GspE, Type II secretion system/type IV pilus assembly ATPase GspE/PulE/PilB (COG2804): SAUT_RS00120 (WP_013325829.1, 551 aa), SAUT_RS01325 (WP_013326072.1, 544 aa), SAUT_RS02235 (WP_013326251.1, 559 aa), SAUT_RS04415 (WP_013326668.1, 578 aa)
- GspF, Type II secretion system/type IV pilus membrane platform protein GspF/PulF/PilC (COG1459): SAUT_RS00125 (WP_013325830.1, 402 aa), SAUT_RS01330 (WP_013326073.1, 399 aa), SAUT_RS02230 (WP_013326250.1, 412 aa), SAUT_RS04410 (WP_013326667.1, 415 aa)
- GspO, Type II secretion system/type IV prepilin peptidase GspO/PulO/PilD (COG1989): SAUT_RS06515 (WP_041675457.1, 271 aa)
- GspO, Type II secretion system/type IV prepilin peptidase GspO/PulO/PilD (COG2165): SAUT_RS00115 (WP_013325828.1, 294 aa), SAUT_RS01320 (WP_013326071.1, 141 aa), SAUT_RS01345 (WP_013326076.1, 206 aa), SAUT_RS01680 (WP_013326137.1, 126 aa), SAUT_RS01685 (WP_013326138.1, 152 aa), SAUT_RS02225 (WP_013326248.1, 158 aa), SAUT_RS02285 (WP_013326261.1, 209 aa), SAUT_RS07985 (WP_013327376.1, 235 aa), SAUT_RS09130 (WP_013327596.1, 208 aa), SAUT_RS09135 (WP_013327597.1, 307 aa), SAUT_RS11540 (WP_013326247.1, 153 aa)
- PilO, Type II secretion system/type IV pilus alignment protein PilO (COG3167): SAUT_RS04445 (WP_013326674.1, 210 aa)
- PilT, Type IV pilus retraction ATPase PilT/PilU (COG2805): SAUT_RS06915 (WP_013327167.1, 365 aa), SAUT_RS08380 (WP_013327455.1, 396 aa)
Not found in this genome: EpsS (COG6003), FimT (COG4970), GspC (COG3031), GspL (COG4972), GspM (COG3166), GspN (COG6001), GspS (COG6002), ComE (COG4796), PulJ (COG4795), FimV (COG3170), PilA (COG4969), PilE (COG4968), PilF (COG3063), PilJ (COG6004), PilV (COG4967), PilW (COG4966), PilX (COG4726), PilY1 (COG3419), PilX2 (COG6006), PilY2 (COG6005)
